Fatty acid beta-oxidation in Marinomonas piezotolerans

Class: Lipid metabolism. Proteins placed by automatic annotation (unreviewed entries).

Member: acetyl-CoA C-acyltransferase (EC 2.3.1.16). Genes: fadA (DN730_14270, A0A370U6U3)
  an acyl-CoA + acetyl-CoA = a 3-oxoacyl-CoA + CoA [RHEA:21564]
Member: 3-hydroxyacyl-CoA dehydrogenase (EC 1.1.1.35). Genes: DN730_14265 (A0A370U6T6)
  a (3S)-3-hydroxyacyl-CoA + NAD(+) = a 3-oxoacyl-CoA + NADH + H(+) [RHEA:22432]
